4-aminobutanoate degradation in Absidia glauca

Class: Amino-acid degradation. Proteins placed by automatic annotation (unreviewed entries).

Member: succinate-semialdehyde dehydrogenase (NAD(+)) (EC 1.2.1.24); succinate-semialdehyde dehydrogenase [NAD(P)(+)] (EC 1.2.1.16); succinate-semialdehyde dehydrogenase (NADP(+)) (EC 1.2.1.79). Genes: ABSGL_10090.1 scaffold 11786 (A0A168QBW9)
  succinate semialdehyde + NAD(+) + H2O = succinate + NADH + 2 H(+) [RHEA:13217]
  succinate semialdehyde + NADP(+) + H2O = succinate + NADPH + 2 H(+) [RHEA:13213]
